Organism: Calamus simplicifolius
Source: MapMan bin assignment (PLAZA 5.0)

Genes assigned to this bin (1):
- CALSI_Maker00040871

MapMan bin: Carbohydrate metabolism > sucrose metabolism > biosynthesis > cytosolic phosphoglucomutase
Identifier: 3.1.2.5
Parent bin: Carbohydrate metabolism > sucrose metabolism > biosynthesis
